DUMP biosynthesis in Corynebacterium pseudogenitalium ATCC 33035

Class: Pyrimidine metabolism. Proteins placed by automatic annotation (unreviewed entries).

Sub-pathway: dUMP from dCTP
Step 1 of 1: dCTP deaminase (dUMP-forming) (EC 3.5.4.30). Genes: dcd (HMPREF0305_11186, E2S3T4)
  dCTP + 2 H2O = dUMP + NH4(+) + diphosphate [RHEA:19205]

Sub-pathway: dUMP from dCTP (dUTP route)
Step 2 of 2: dUTP diphosphatase (EC 3.6.1.23). Genes: dut (HMPREF0305_10353, E2S1F1)
  dUTP + H2O = dUMP + diphosphate + H(+) [RHEA:10248]
